L-histidine degradation into L-glutamate in Desulfobacter postgatei 2ac9

Class: Amino-acid degradation. Proteins placed by automatic annotation (unreviewed entries).

Sub-pathway: N-formimidoyl-L-glutamate from L-histidine
Step 1 of 3: histidine ammonia-lyase (EC 4.3.1.3). Genes: hutH (DespoDRAFT_01938, I5B2Y1)
  L-histidine = trans-urocanate + NH4(+) [RHEA:21232]
Step 2 of 3: urocanate hydratase (EC 4.2.1.49). Genes: DespoDRAFT_03605 (I5B793)
  4-imidazolone-5-propanoate = trans-urocanate + H2O [RHEA:13101]
Step 3 of 3: imidazolonepropionase (EC 3.5.2.7). Genes: hutI (DespoDRAFT_01937, I5B2Y0)
  4-imidazolone-5-propanoate + H2O = N-formimidoyl-L-glutamate [RHEA:23660]
